L-cysteine biosynthesis in Niabella drilacis

Class: Amino-acid biosynthesis. Proteins placed by automatic annotation (unreviewed entries).

Sub-pathway: L-cysteine from L-serine
Step 2 of 2: cysteine synthase (EC 2.5.1.47). Genes: SAMN04487894_10883 (A0A1G6U0B4)
  O-acetyl-L-serine + hydrogen sulfide = L-cysteine + acetate [RHEA:14829]
